Organism: Chlamydomonas reinhardtii
Source: MapMan bin assignment (MapMan 3, JGI v5.5)

Subgroup 1 (2):
- CHLRE_13g572500v5 (uncharacterized protein)
- CHLRE_13g591400v5 (uncharacterized protein)

MapMan bin: Co-factor and vitamine metabolism > pantothenate > pantothenate kinase (PANK);Co-factor and vitamine metabolism
Parent bin: Co-factor and vitamine metabolism > pantothenate
Child terms with annotated genes: Co-factor and vitamine metabolism > pantothenate > pantothenate kinase (PANK);Co-factor and vitamine metabolism > pantothenate (2)
